Klebsiella variicola GJ2

Carbohydrate-active enzymes of this genome, by CAZy family (locus or protein name [GenBank protein]).
Taxonomy ID: 244366
Lineage: cellular organisms; Bacteria; Pseudomonadati; Pseudomonadota; Gammaproteobacteria; Enterobacterales; Enterobacteriaceae; Klebsiella; Klebsiella pneumoniae complex
Glycoside Hydrolases (GH) in 67 proteins; GlycosylTransferases (GT) in 45 proteins; Polysaccharide Lyases (PL) in 1 proteins; Carbohydrate Esterases (CE) in 5 proteins; Carbohydrate-Binding Modules (CBM) in 12 proteins

GH1 (8): BBD64_18120 [AQL22163.1]; BBD64_22190 [AQL22921.1]; BBD64_20805 [AQL22657.1]; BBD64_21745 [AQL22837.1]; BBD64_19485 [AQL22414.1]; BBD64_20890 [AQL22674.1]; BBD64_14400 [AQL21485.1]; BBD64_07970 [AQL20274.1]
GH2 (1): BBD64_12425 (LacZ) [AQL21104.1]
GH3 (3): BBD64_18080 [AQL23846.1]; BBD64_20340 [AQL22571.1]; BBD64_09490 [AQL20558.1]
GH4 (5): BBD64_12845 [AQL21185.1]; BBD64_10590 [AQL20765.1]; BBD64_01800 [AQL19131.1]; BBD64_25675 [AQL23585.1]; BBD64_25995 [AQL23647.1]
GH5+CBM35 (1): BBD64_20895 [AQL22675.1]
GH8 (2): BBD64_24845 [AQL23426.1]; BBD64_24885 [AQL23434.1]
GH13 (4): BBD64_16920 [AQL21947.1]; BBD64_02490 [AQL19258.1]; BBD64_13740 [AQL21355.1]; BBD64_25120 [AQL23478.1]
GH18 (1): BBD64_10425 [AQL20733.1]
GH23 (5): BBD64_03535 [AQL19444.1]; BBD64_22440 [AQL22969.1]; BBD64_01505 [AQL19075.1]; BBD64_19745 [AQL22465.1]; BBD64_16260 (EmtA) [AQL21825.1]
GH23+CBM50+CBM50 (1): BBD64_04770 [AQL19674.1]
GH24 (2): BBD64_09810 [AQL20620.1]; BBD64_09005 [AQL20467.1]
GH31 (2): BBD64_25685 [AQL23587.1]; BBD64_07995 [AQL20279.1]
GH32 (2): BBD64_21805 [AQL23873.1]; BBD64_06245 [AQL19954.1]
GH36 (1): BBD64_00295 [AQL18862.1]
GH37 (2): BBD64_24780 [AQL23413.1]; BBD64_16240 [AQL21822.1]
GH39 (1): BBD64_17795 [AQL22105.1]
GH42 (1): BBD64_05810 [AQL19870.1]
GH43 (1): BBD64_04205 [AQL19574.1]
GH43+CBM91 (2): BBD64_23060 [AQL23086.1]; BBD64_02755 [AQL19303.1]
GH53 (1): BBD64_05805 [AQL19869.1]
GH77 (1): BBD64_24365 [AQL23333.1]
GH78 (1): BBD64_14020 [AQL21410.1]
GH102 (1): BBD64_21380 [AQL23872.1]
GH103 (1): BBD64_20720 [AQL22640.1]
GH105 (1): BBD64_16765 [AQL21920.1]
GH186 (2): BBD64_09285 (MdoG) [AQL20517.1]; BBD64_14310 (MdoD) [AQL21467.1]
GHnc (7): BBD64_25115 [AQL23477.1]; BBD64_27055 [AQL24043.1]; BBD64_17120 [AQL21982.1]; BBD64_27830 [AQL24188.1]; BBD64_27510 [AQL24133.1]; BBD64_26610 [AQL23967.1]; BBD64_09445 [AQL20549.1]
GT2 (11): BBD64_20175 [AQL22543.1]; BBD64_24855 (BcsA) [AQL23428.1]; BBD64_17775 [AQL22101.1]; BBD64_09290 [AQL20518.1]; BBD64_25290 [AQL23512.1]; BBD64_17770 (fragment) [AQL22100.1]; BBD64_25365 [AQL23527.1]; BBD64_24905 [AQL23438.1]; BBD64_01845 [AQL19139.1]; BBD64_24665 [AQL23391.1]; BBD64_25355 [AQL23525.1]
GT4 (7): BBD64_17780 [AQL22102.1]; BBD64_25350 [AQL23524.1]; BBD64_17785 [AQL22103.1]; BBD64_25345 [AQL23523.1]; BBD64_17680 [AQL22082.1]; BBD64_17800 [AQL23840.1]; BBD64_17675 [AQL22081.1]
GT4+GT4 (1): BBD64_17685 [AQL22083.1]
GT5 (1): BBD64_24415 [AQL23343.1]
GT9 (5): BBD64_25340 [AQL23522.1]; BBD64_25315 [AQL23517.1]; BBD64_25330 [AQL23520.1]; BBD64_10150 [AQL20684.1]; BBD64_25310 [AQL23516.1]
GT19 (1): BBD64_04615 [AQL19650.1]
GT20 (1): BBD64_16780 [AQL21923.1]
GT26 (1): BBD64_00750 [AQL18944.1]
GT28 (1): BBD64_04105 [AQL19554.1]
GT30 (1): BBD64_25360 [AQL23526.1]
GT35 (3): BBD64_24370 [AQL23334.1]; BBD64_24410 [AQL23342.1]; BBD64_08735 [AQL20416.1]
GT51 (4): BBD64_24270 [AQL23315.1]; BBD64_19600 [AQL22436.1]; BBD64_23520 [AQL23172.1]; BBD64_04460 [AQL19622.1]
GT56 (1): BBD64_00740 [AQL18942.1]
GT73 (1): BBD64_25320 [AQL23518.1]
GT83 (1): BBD64_24650 [AQL23388.1]
GT84+GH189+GH94 (1): BBD64_10985 [AQL23782.1]
GT119 (2): BBD64_04100 [AQL19553.1]; BBD64_07055 [AQL20114.1]
GT120 (1): BBD64_00745 [AQL18943.1]
GT121 (1): BBD64_25325 [AQL23519.1]
PL22 (1): BBD64_21830 [AQL22853.1]
CE4 (1): BBD64_13505 [AQL21309.1]
CE4+GH153 (1): BBD64_01850 (PgaB) [AQL23703.1]
CE8 (1): BBD64_07675 [AQL20217.1]
CE9 (1): BBD64_07215 [AQL20137.1]
CE11 (1): BBD64_04135 [AQL19560.1]
CBM34+GH13 (1): BBD64_05370 [AQL19784.1]
CBM41+CBM48+GH13 (1): BBD64_04445 [AQL19620.1]
CBM48+GH13 (2): BBD64_24430 [AQL23346.1]; BBD64_24425 [AQL23345.1]
CBM50 (3): BBD64_16620 [AQL21894.1]; BBD64_21070 (NlpD) [AQL22708.1]; BBD64_22120 [AQL22908.1]